A KEGG organism pathway
Organism: Eggerthella guodeyinii (Prokaryotes > Bacteria > Actinomycetota > Eggerthella)
Projected from a reference pathway through KEGG orthologs, so not all of it need apply to this organism.

[Reactions]
Succinate + Quinone => Fumarate + Hydroquinone. Quinone + Succinate <=> Hydroquinone + Fumarate (R02164, EC 1.3.5.1). Catalysed by succinate dehydrogenase flavoprotein subunit: GS424_004725.
Ubiquinone + NADH + H+ => Ubiquinol + NAD+. Ubiquinone + NADH + H+ + 4 H+ <=> Ubiquinol + NAD+ + 4 H+ (R11945, EC 7.1.1.2). Catalysed by NADH-quinone oxidoreductase subunit C: GS424_008815.

[Other genes on the map]
GS424_001355: cytochrome ubiquinol oxidase subunit I [K00425; EC 7.1.1.7]
cydB (GS424_001360): cytochrome d ubiquinol oxidase subunit II [K00426; EC 7.1.1.7]
GS424_005120: F0F1 ATP synthase subunit alpha [K02111; EC 7.1.2.2, 7.2.2.1]
atpD (GS424_005130): F0F1 ATP synthase subunit beta [K02112; EC 7.1.2.2, 7.2.2.1]
atpG (GS424_005125): ATP synthase F1 subunit gamma [K02115]
atpH (GS424_005115): ATP synthase F1 subunit delta [K02113]
atpC (GS424_005135): ATP synthase F1 subunit epsilon [K02114]
atpB (GS424_005100): F0F1 ATP synthase subunit A [K02108]
atpF (GS424_005110): F0F1 ATP synthase subunit B [K02109]
atpE (GS424_005105): ATP synthase F0 subunit C [K02110]
GS424_012510: putative manganese-dependent inorganic diphosphatase [K15986; EC 3.6.1.1]
GS424_014085: HAD-IA family hydrolase [K06019; EC 3.6.1.1]
ppk1 (GS424_004155): polyphosphate kinase 1 [K00937; EC 2.7.4.1]

The pathway described above: Oxidative phosphorylation - Eggerthella guodeyinii
KEGG pathway egd00190
Class: Metabolism > Energy metabolism

[Modules complete in this genome]
F-type ATPase, prokaryotes and chloroplasts (M00157)
